Organism: Oryza brachyantha
Source: PlantRegMap
Method: promoter scan with the factor's binding motif, no further support

Genes with the motif in their promoter (215):
OB06G13670, OB08G14410, OB04G23460, OB06G13630, OB08G13950, OB01G14700, OB08G10800, OB01G23410, OB11G17700, OB11G15580, OB05G31980, OB05G30480, OB01G21650, OB11G18510, OB08G18590, OB01G25740, OB01G35640, OB02G43790, OB03G22600, OB04G23910, OB08G20630, OB07G22790, OB03G34410, OB08G19970, OB02G12530,
OB08G16050, OB03G37870, OB11G19590, OB01G46840, OB12G17460, OB11G12140, OB01G18000, OB12G25600, OB02G43530, EPlOBRG00000001213, OB01G53810, OB02G12550, OB08G20730, OB09G17980, OB02G18090, OB01G51860, OB05G30680, OB10G13970, OB03G40240, OB04G22840, OB02G14850, OB08G15840, OB11G17100, OB03G26990, OB01G32810,
OB07G15450, OB06G13840, OB02G24270, OB10G24430, OB12G22160, OB07G30270, OB03G36100, OB08G23480, OB06G11640, OB11G23460, OB06G32490, OB06G17160, OB11G16110, OB09G19110, OB06G11150, OB04G33110, OB06G22290, OB01G23940, OB01G10010, OB02G13510, OB07G15020, OB04G14740, OB04G22050, OB01G35560, OB03G31500,
OB07G18220, OB02G44880, OB12G10610, OB02G39480, OB12G19810, OB06G18080, OB09G13080, OB0037G10140, OB02G29910, OB02G34040, OB04G13650, OB0099G10010, OB02G33900, OB11G23560, OB02G15790, OB01G22560, EPlOBRG00000000773, OB11G23590, OB06G31710, OB10G15320, OB0150G10010, OB12G10940, OB11G16020, OB02G36760, OB06G15520,
OB04G18300, OB01G43980, OB01G25220, OB09G12870, EPlOBRG00000001456, OB03G15600, OB11G13410, OB04G33810, OB02G20090, OB03G19540, OB01G26700, OB07G19350, OB01G11600, OB07G21860, OB08G25980, OB01G10860, OB03G13440, OB12G25910, OB04G20820, OB0146G10020, OB12G19570, OB08G13260, OB06G25150, OB02G22350, OB08G18450,
OB12G20060, OB08G17740, EPlOBRG00000000347, OB09G21950, EPlOBRG00000001967, EPlOBRG00000001101, OB07G24020, OB06G16580, OB10G15170, OB08G25360, OB05G13720, OB02G12720, OB05G13950, OB01G16450, OB0042G10050, OB01G51950, OB09G11940, OB12G18100, OB06G13120, OB11G18020, OB01G53950, OB11G26510, OB10G20490, OB10G19690, OB09G25230,
OB03G13010, OB06G11360, OB08G22040, OB10G20970, OB05G15200, OB01G15450, OB07G17810, OB10G13640, OB08G25210, OB06G32980, OB01G53560, OB09G27200, OB08G29520, OB11G25620, OB03G47240, OB11G23600, EPlOBRG00000001633, OB08G14560, OB01G21130, OB10G24120, OB01G23420, OB01G27730, OB02G18420, OB01G22240, EPlOBRG00000001677,
OB01G19670, OB08G17880, OB03G25680, OB06G13820, OB02G38990, OB02G25690, OB10G14650, OB07G20690, OB02G29790, OB01G12380, EPlOBRG00000001285, OB02G24260, OB05G12060, OB01G34840, OB03G42640, OB08G18240, OB03G42900, OB12G25970, OB08G27280, OB01G35750, OB02G31480, OB01G27190, OB0056G10030, OB09G10980, OB03G42150,
OB02G39800, OB02G13560, OB0151G10020, OB01G22740, OB10G24630, OB09G10370, OB06G17680, OB02G29030, OB06G19640, OB01G41020, OB11G18520, OB10G14430, OB03G25830, OB09G19240, OB02G45200

Regulon: OB01G47470 targets
